Organism: Gopherus evgoodei. Proteins placed by automatic annotation (unreviewed entries).

Sub-pathway: 5,6,7,8-tetrahydrofolate from 7,8-dihydrofolate
Step 1 of 1: dihydrofolate reductase (EC 1.5.1.3). Genes: DHFR (A0A8C4WMF9)
  (6S)-5,6,7,8-tetrahydrofolate + NADP(+) = 7,8-dihydrofolate + NADPH + H(+) [RHEA:15009]

Pathway: tetrahydrofolate biosynthesis (cofactor biosynthesis) in Gopherus evgoodei.
